Biotin biosynthesis in Rhizopogon vinicolor AM-OR11-026

Class: Cofactor biosynthesis. Proteins placed by automatic annotation (unreviewed entries).

Other members. Genes: K503DRAFT_764748 (A0A1B7NIT0)
